MapMan bin: Protein biosynthesis > organelle machinery > mitochondrial ribosome > large ribosomal subunit proteome > component mtRPL28
Species: Miscanthus sinensis
Database: MapMan bin assignment (PLAZA 5.0)
Identifier: 17.7.1.1.25
Parent bin: Protein biosynthesis > organelle machinery > mitochondrial ribosome > large ribosomal subunit proteome

Genes assigned to this bin (2):
- Misin03G288000
- Misin04G312600
